Organism: Streptomyces smaragdinus. Proteins placed by automatic annotation (unreviewed entries).

Other members. Genes: crtB (SRB5_06290, A0A7K0CAN7)

Pathway: phytoene biosynthesis (carotenoid biosynthesis) in Streptomyces smaragdinus.
